Pathway: O-Antigen nucleotide sugar biosynthesis - Actomonas lomoniglobus
KEGG pathway slom00541
Organism: Actomonas lomoniglobus (Prokaryotes > Bacteria > Verrucomicrobiota > Actomonas)
The steps and any description are KEGG's general ones. This genome's genes are matched to them by orthology.
Class: Metabolism > Glycan biosynthesis and metabolism

The O-antigen is a repetitive glycan polymer with a repeat unit of two to six sugar residues, and comprises the outermost and immunogenic domain of the lipopolysaccharide (map00540). Most of the sugar residues are derived from nucleotide sugars and the genes for their biosynthesis seem to be well conserved among Gram-negative bacterial species. They include UDP-sugars synthesized from Glc-1P via UDP-Glc or from GlcNAc-1P via UDP-GlcNAc, GDP-sugars synthesized from Fru-6P via GDP-Man, and dTDP-sugars and CDP-sugars synthesized from Glc-1P via dTDP-Glc and CDP-Glc, respectively. CMP-sugars are also synthesized from UDP-GlcNAc. The O-antigen nucleotide sugar biosynthesis genes often form gene clusters with glycosyltransferase genes and other processing genes such as for translocation and polymerization.

[ADP-LDmanHep biosynthesis, sedoheptulose-7P => ADP-LDmanHep (module M00064, complete in this genome)]
Step 1: Sedoheptulose 7-phosphate <=> D-glycero-beta-D-manno-Heptose 7-phosphate (R05645, EC 5.3.1.28). Catalysed by D-sedoheptulose 7-phosphate isomerase: PXH66_10945, PXH66_15085.
Step 2: D-glycero-beta-D-manno-Heptose 7-phosphate => D-glycero-beta-D-manno-Heptose 1,7-bisphosphate. ATP + D-glycero-beta-D-manno-Heptose 7-phosphate <=> ADP + D-glycero-beta-D-manno-Heptose 1,7-bisphosphate (R05646, EC 2.7.1.167). Catalysed by D-glycero-beta-D-manno-heptose-7-phosphate kinase: PXH66_10950.
Step 3: D-glycero-beta-D-manno-Heptose 1,7-bisphosphate => D-glycero-beta-D-manno-Heptose 1-phosphate. D-glycero-beta-D-manno-Heptose 1,7-bisphosphate + H2O <=> D-glycero-beta-D-manno-Heptose 1-phosphate + Orthophosphate (R05647, EC 3.1.3.82). Catalysed by D-glycero-D-manno-heptose 1,7-bisphosphate phosphatase: PXH66_10930.
Step 4: D-glycero-beta-D-manno-Heptose 1-phosphate => ADP-D-glycero-beta-D-manno-heptose. ATP + D-glycero-beta-D-manno-Heptose 1-phosphate <=> Diphosphate + ADP-D-glycero-beta-D-manno-heptose (R05644, EC 2.7.7.70). Catalysed by D-glycero-beta-D-manno-heptose 1-phosphate adenylyltransferase: PXH66_10935.
Step 5: ADP-D-glycero-beta-D-manno-heptose <=> ADP-L-glycero-beta-D-manno-heptose (R05176, EC 5.1.3.20). Catalysed by ADP-L-glycero-D-manno-heptose 6-epimerase: rfaD (PXH66_10940).

[CMP-KDO biosynthesis, ribulose-5P => CMP-KDO (module M00063, complete in this genome)]
Step 1: D-Ribulose 5-phosphate <=> D-Arabinose 5-phosphate. D-Arabinose 5-phosphate <=> D-Ribulose 5-phosphate (R01530, EC 5.3.1.13). Catalysed by arabinose-5-phosphate isomerase: PXH66_01260.
Step 2: D-Arabinose 5-phosphate => 3-Deoxy-D-manno-octulosonate 8-phosphate. 3-Deoxy-D-manno-octulosonate 8-phosphate + Orthophosphate <=> Phosphoenolpyruvate + D-Arabinose 5-phosphate + H2O (R03254, EC 2.5.1.55). Catalysed by 2-dehydro-3-deoxyphosphooctonate aldolase (KDO 8-P synthase): kdsA (PXH66_14610).
Step 3: 3-Deoxy-D-manno-octulosonate 8-phosphate => 3-Deoxy-D-manno-octulosonate. 3-Deoxy-D-manno-octulosonate 8-phosphate + H2O <=> 3-Deoxy-D-manno-octulosonate + Orthophosphate (R03350, EC 3.1.3.45). Catalysed by 3-deoxy-D-manno-octulosonate 8-phosphate phosphatase (KDO 8-P phosphatase): PXH66_03375.
Step 4: 3-Deoxy-D-manno-octulosonate => CMP-3-deoxy-D-manno-octulosonate. CTP + 3-Deoxy-D-manno-octulosonate <=> Diphosphate + CMP-3-deoxy-D-manno-octulosonate (R03351, EC 2.7.7.38). Catalysed by 3-deoxy-manno-octulosonate cytidylyltransferase (CMP-KDO synthetase): kdsB (PXH66_06010).

[GDP-L-Fuc biosynthesis, GDP-Man => GDP-L-Fuc (module M01016, complete in this genome)]
Step 1: GDP-mannose => GDP-4-dehydro-6-deoxy-D-mannose. GDP-mannose <=> GDP-4-dehydro-6-deoxy-D-mannose + H2O (R00888, EC 4.2.1.47). Catalysed by GDPmannose 4,6-dehydratase: gmd (PXH66_05665), gmd (PXH66_13915).
Step 2: GDP-4-dehydro-6-deoxy-D-mannose => GDP-L-fucose. GDP-L-fucose + NADP+ <=> GDP-4-dehydro-6-deoxy-D-mannose + NADPH + H+ (R05692, EC 1.1.1.271). Catalysed by GDP-L-fucose synthase: PXH66_13910.

[dTDP-L-Rha biosynthesis, Glc-1P => dTDP-L-Rha (module M00793, partly present)]
Step 1: D-Glucose 1-phosphate => dTDP-glucose. dTTP + D-Glucose 1-phosphate <=> Diphosphate + dTDP-glucose (R02328, EC 2.7.7.24). Catalysed by glucose-1-phosphate thymidylyltransferase: rfbA (PXH66_11175).
Step 2: dTDP-glucose => dTDP-4-oxo-6-deoxy-D-glucose. dTDP-glucose <=> dTDP-4-oxo-6-deoxy-D-glucose + H2O (R06513, EC 4.2.1.46). Catalysed by dTDP-glucose 4,6-dehydratase: rfbB (PXH66_11170).
Step 3: dTDP-4-oxo-6-deoxy-D-glucose <=> dTDP-4-dehydro-beta-L-rhamnose (R06514, EC 5.1.3.13). Catalysed by dTDP-4-dehydrorhamnose 3,5-epimerase: PXH66_05755.
Step 4: dTDP-4-dehydro-beta-L-rhamnose => dTDP-L-rhamnose. Reaction R02777. No gene is listed for this step.

[GDP-DDmanHep biosynthesis, sedoheptulose-7P => GDP-DDmanHep (module M01028, partly present)]
Step 1: Sedoheptulose 7-phosphate <=> D-glycero-alpha-D-manno-Heptose 7-phosphate (R09769, EC 5.3.1.28). Catalysed by D-sedoheptulose 7-phosphate isomerase: PXH66_10945, PXH66_15085.
Step 2: D-glycero-alpha-D-manno-Heptose 7-phosphate => D-glycero-alpha-D-manno-Heptose 1,7-bisphosphate. Reaction R09770. No gene is listed for this step.
Step 3: D-glycero-alpha-D-manno-Heptose 1,7-bisphosphate => D-glycero-alpha-D-manno-Heptose 1-phosphate. D-glycero-alpha-D-manno-Heptose 1,7-bisphosphate + H2O <=> D-glycero-alpha-D-manno-Heptose 1-phosphate + Orthophosphate (R09771, EC 3.1.3.83). Catalysed by D-glycero-D-manno-heptose 1,7-bisphosphate phosphatase: PXH66_10930.
Step 4: D-glycero-alpha-D-manno-Heptose 1-phosphate => GDP-D-glycero-alpha-D-manno-heptose. Reaction R09772. No gene is listed for this step.

[Further reactions]
* UDP-glucose => UDP-glucuronate. UDP-glucose + H2O + 2 NAD+ <=> UDP-glucuronate + 2 NADH + 2 H+ (R00286, EC 1.1.1.22). Catalysed by UDPglucose 6-dehydrogenase: PXH66_05550.
* CDP-3,6-dideoxy-D-glucose <=> CDP-3,6-dideoxy-D-mannose (R04266, EC 5.1.3.10). Catalysed by CDP-paratose 2-epimerase: PXH66_11135, PXH66_11155.
* UDP-N-acetyl-2-amino-2-deoxy-D-glucuronate => UDP-2-acetamido-2-deoxy-alpha-D-ribo-hex-3-uluronate. UDP-N-acetyl-2-amino-2-deoxy-D-glucuronate + NAD+ <=> UDP-2-acetamido-2-deoxy-alpha-D-ribo-hex-3-uluronate + NADH + H+ (R10140, EC 1.1.1.335). Catalysed by UDP-N-acetyl-2-amino-2-deoxyglucuronate dehydrogenase: PXH66_20115.
* D-Mannose 1-phosphate <=> GDP-mannose. GTP + D-Mannose 1-phosphate <=> Diphosphate + GDP-mannose (R00885, EC 2.7.7.13). Catalysed by mannose-1-phosphate guanylyltransferase: PXH66_05575.
* D-Glucose 1-phosphate <=> UDP-glucose. UTP + D-Glucose 1-phosphate <=> Diphosphate + UDP-glucose (R00289, EC 2.7.7.9). Catalysed by UTP--glucose-1-phosphate uridylyltransferase: PXH66_01595.
* N-Acetyl-alpha-D-glucosamine 1-phosphate => UDP-N-acetyl-alpha-D-glucosamine. UTP + N-Acetyl-alpha-D-glucosamine 1-phosphate <=> Diphosphate + UDP-N-acetyl-alpha-D-glucosamine (R00416, EC 2.7.7.23). Catalysed by UDP-N-acetylglucosamine/UDP-N-acetylgalactosamine diphosphorylase: PXH66_11460; UDP-N-acetylglucosamine pyrophosphorylase: PXH66_10975.

[Compounds on the reference map, across all species]
UDP-glucose; UDP-N-acetyl-alpha-D-glucosamine; UDP-alpha-D-galactose; D-Fructose 6-phosphate; GDP-mannose; D-Glucose 1-phosphate; CMP-N-acetylneuraminate; UDP-glucuronate; UDP-N-acetyl-D-galactosamine; N-Acetylneuraminate; D-Mannose 6-phosphate; GDP-L-fucose; CDP-glucose; UDP-D-galacturonate; D-Mannose 1-phosphate; N-Acetyl-D-mannosamine; dTDP-4-dehydro-beta-L-rhamnose; dTDP-glucose; UDP-N-acetyl-D-mannosamine; CDP-4-dehydro-6-deoxy-D-glucose; GDP-4-dehydro-6-deoxy-D-mannose; CDP-abequose; UDP-L-iduronate; GDP-6-deoxy-D-talose; GDP-6-deoxy-D-mannose; dTDP-6-deoxy-beta-L-talose; dTDP-L-rhamnose; CDP-3,6-dideoxy-D-glucose; CDP-3,6-dideoxy-D-mannose; UDP-alpha-D-galactofuranose; dTDP-4-amino-4,6-dideoxy-D-glucose; CDP-4-dehydro-3,6-dideoxy-D-glucose; dTDP-4-amino-4,6-dideoxy-D-galactose; N-Acetyl-alpha-D-glucosamine 1-phosphate; UDP-N-acetyl-2-amino-2-deoxy-D-glucuronate; UDP-2-acetamido-4-dehydro-2,6-dideoxyglucose; UDP-2-acetamido-4-amino-2,4,6-trideoxy-alpha-D-glucose; dTDP-4-acetamido-4,6-dideoxy-D-glucose; UDP-N-acetyl-D-mannosaminouronate; dTDP-D-fucose; dTDP-4-oxo-6-deoxy-D-glucose; dTDP-3-oxo-6-deoxy-D-glucose; dTDP-3-amino-3,6-dideoxy-D-glucose; UDP-N-acetyl-D-galactosaminuronic acid; CDP-4-dehydro-3,6-dideoxy-D-glucose epimer; CDP-ascarylose; UDP-2,3-diacetamido-2,3-dideoxy-alpha-D-glucuronate; UDP-2,3-diacetamido-2,3-dideoxy-alpha-D-mannuronate; UDP-2-acetamido-2,6-dideoxy-beta-L-arabino-hexos-4-ulose; dTDP-3-amino-3,6-dideoxy-alpha-D-galactopyranose; dTDP-3-dehydro-6-deoxy-alpha-D-galactopyranose; UDP-4-amino-4,6-dideoxy-N-acetyl-beta-L-altrosamine; UDP-2,4-bis(acetamido)-2,4,6-trideoxy-beta-L-altropyranose; 2,4-Bis(acetamido)-2,4,6-trideoxy-beta-L-altropyranose; Pseudaminic acid; CMP-pseudaminic acid; dTDP-3-acetamido-3,6-dideoxy-alpha-D-galactopyranose; UDP-2-acetamido-3-amino-2,3-dideoxy-alpha-D-glucuronate; UDP-2-acetamido-2-deoxy-alpha-D-ribo-hex-3-uluronate; dTDP-4-acetamido-4,6-dideoxy-alpha-D-galactose; GDP-4-dehydro-3,6-dideoxy-alpha-D-mannose; GDP-beta-L-colitose; GDP-4-amino-4,6-dideoxy-alpha-D-mannose; GDP-4-acetamido-4,6-dideoxy-alpha-D-mannose; dTDP-alpha-D-fucofuranose; UDP-2-acetamido-2,6-dideoxy-beta-L-talose; UDP-2-acetamido-2,6-dideoxy-beta-L-lyxo-4-hexulose; UDP-N-acetyl-beta-L-fucosamine; UDP-2-acetamido-2-deoxy-alpha-D-galacturonamide; UDP-2,3-dideoxy-2-acetamido-3-acetamidino-alpha-D-mannuronic acid; UDP-2-acetamido-4-(D-alanylamino)-2,4,6-trideoxy-alpha-D-glucopyranose; UDP-2-acetamido-4-(D-alanylamino)-2,4,6-trideoxy-alpha-D-mannopyranose; 2-Acetamido-4-(D-alanylamino)-2,4,6-trideoxy-D-mannopyranose; 5-N-Acetyl-7-N-(D-alanyl)-legionaminic acid; CMP-5-N-acetyl-7-N-(D-alanyl)-legionaminic acid; UDP-2,4-diacetamido-2,4,6-trideoxy-beta-L-idose; UDP-2,4-diacetamido-2,4,6-trideoxy-beta-L-gulose; 2,4-Diacetamido-2,4,6-trideoxy-beta-L-gulose; 5,7-Diacetamido-3,5,7,9-tetradeoxy-L-glycero-D-galacto-non-2-ulosonic acid; CMP-5,7-diacetamido-3,5,7,9-tetradeoxy-L-glycero-D-galacto-non-2-ulosonic acid; dTDP-3-acetamido-3,6-dideoxy-alpha-D-glucose; UDP-2-acetamido-2,6-dideoxy-beta-L-mannose; UDP-2-acetamido-2,6-dideoxy-beta-L-glucose; UDP-2-acetamido-2,6-dideoxy-alpha-D-galactose; UDP-2-acetamido-2,6-dideoxy-alpha-D-glucose; UDP-2,6-dideoxy-2-acetamidino-beta-L-galactose; UDP-4-amino-4,6-dideoxy-N-acetyl-beta-L-idosamine; GDP-N-formyl-alpha-D-perosamine; UDP-2-acetamido-4-amino-2,4,6-trideoxy-D-galactose; UDP-2-acetamido-2-deoxy-L-altruronic acid

[Modules complete in this genome]
* CMP-KDO biosynthesis, ribulose-5P => CMP-KDO (M00063)
* ADP-LDmanHep biosynthesis, sedoheptulose-7P => ADP-LDmanHep (M00064)
* GDP-L-Fuc biosynthesis, GDP-Man => GDP-L-Fuc (M01016)

[Related pathways]
* Amino sugar and nucleotide sugar metabolism
